Amino sugar and nucleotide sugar metabolism - Neisseria canis
KEGG pathway nci00520
Organism: Neisseria canis (Prokaryotes > Bacteria > Betaproteobacteria > Neisseria)
Projected from a reference pathway through KEGG orthologs, so not all of it need apply to this organism.
Class: Metabolism > Glycan biosynthesis and metabolism

UDP-MurNAc biosynthesis, Fru-6P => UDP-MurNAc (module M00995, complete in this genome)
Step 1: D-Fructose 6-phosphate => D-Glucosamine 6-phosphate. L-Glutamine + D-Fructose 6-phosphate <=> L-Glutamate + D-Glucosamine 6-phosphate (R00768, EC 2.6.1.16). Catalysed by glutamine---fructose-6-phosphate transaminase (isomerizing): glmS (NCTC10296_00646).
Step 2: D-Glucosamine 6-phosphate <=> alpha-D-Glucosamine 1-phosphate. alpha-D-Glucosamine 1-phosphate <=> D-Glucosamine 6-phosphate (R02060, EC 5.4.2.10). Catalysed by phosphoglucosamine mutase: glmM (NCTC10296_01450).
Step 3: alpha-D-Glucosamine 1-phosphate => N-Acetyl-alpha-D-glucosamine 1-phosphate. Acetyl-CoA + alpha-D-Glucosamine 1-phosphate <=> CoA + N-Acetyl-alpha-D-glucosamine 1-phosphate (R05332, EC 2.3.1.157). Catalysed by bifunctional UDP-N-acetylglucosamine pyrophosphorylase / glucosamine-1-phosphate N-acetyltransferase: glmU (NCTC10296_00647).
Step 4: N-Acetyl-alpha-D-glucosamine 1-phosphate => UDP-N-acetyl-alpha-D-glucosamine. UTP + N-Acetyl-alpha-D-glucosamine 1-phosphate <=> Diphosphate + UDP-N-acetyl-alpha-D-glucosamine (R00416, EC 2.7.7.23). Catalysed by bifunctional UDP-N-acetylglucosamine pyrophosphorylase / glucosamine-1-phosphate N-acetyltransferase: glmU.
Step 5: UDP-N-acetyl-alpha-D-glucosamine => UDP-N-acetyl-3-(1-carboxyvinyl)-D-glucosamine. Phosphoenolpyruvate + UDP-N-acetyl-alpha-D-glucosamine <=> UDP-N-acetyl-3-(1-carboxyvinyl)-D-glucosamine + Orthophosphate (R00660, EC 2.5.1.7). Catalysed by UDP-N-acetylglucosamine 1-carboxyvinyltransferase: murA (NCTC10296_01915).
Step 6: UDP-N-acetyl-3-(1-carboxyvinyl)-D-glucosamine => UDP-N-acetylmuramate. UDP-N-acetylmuramate + NAD+ <=> UDP-N-acetyl-3-(1-carboxyvinyl)-D-glucosamine + NADH + H+ (R03191, EC 1.3.1.98). Catalysed by UDP-N-acetylmuramate dehydrogenase: murB (NCTC10296_01140). Alternatively: UDP-N-acetylmuramate + NADP+ <=> UDP-N-acetyl-3-(1-carboxyvinyl)-D-glucosamine + NADPH + H+ (R03192, EC 1.3.1.98). Catalysed by UDP-N-acetylmuramate dehydrogenase: murB.

UDP-MurNAc biosynthesis, anhMurNAc => UDP-MurNAc (module M00996, complete in this genome)
Step 1: 1,6-Anhydro-N-acetyl-beta-muramate => N-Acetylmuramic acid 6-phosphate. ATP + 1,6-Anhydro-N-acetyl-beta-muramate + H2O <=> ADP + N-Acetylmuramic acid 6-phosphate (R12755, EC 2.7.1.170). Catalysed by anhydro-N-acetylmuramic acid kinase: anmK (NCTC10296_01379).
Step 2: N-Acetylmuramic acid 6-phosphate => N-Acetylmuramate. N-Acetylmuramic acid 6-phosphate + H2O <=> N-Acetylmuramate + Orthophosphate (R11785, EC 3.1.3.105). Catalysed by N-acetyl-D-muramate 6-phosphate phosphatase: gph_2 (NCTC10296_01731).
Step 3: N-Acetylmuramate => N-Acetylmuramic acid alpha-1-phosphate. N-Acetylmuramate + ATP <=> N-Acetylmuramic acid alpha-1-phosphate + ADP (R11024, EC 2.7.1.221). Catalysed by N-acetylmuramate 1-kinase: NCTC10296_00536.
Step 4: N-Acetylmuramic acid alpha-1-phosphate => UDP-N-acetylmuramate. N-Acetylmuramic acid alpha-1-phosphate + UTP <=> UDP-N-acetylmuramate + Diphosphate (R11025, EC 2.7.7.99). Catalysed by N-acetyl-alpha-D-muramate 1-phosphate uridylyltransferase: rmlA (NCTC10296_00723).

UDP-Glc biosynthesis, Glc => UDP-Glc (module M00549, complete in this genome)
Step 1: alpha-D-Glucose => alpha-D-Glucose 6-phosphate. ATP + alpha-D-Glucose <=> ADP + alpha-D-Glucose 6-phosphate (R01786, EC 2.7.1.2). Catalysed by glucokinase: glk (NCTC10296_00314).
Step 2: alpha-D-Glucose 6-phosphate <=> D-Glucose 1-phosphate. D-Glucose 1-phosphate <=> alpha-D-Glucose 6-phosphate (R00959, EC 5.4.2.2). Catalysed by phosphomannomutase / phosphoglucomutase: algC (NCTC10296_02336).
Step 3: D-Glucose 1-phosphate <=> UDP-glucose. UTP + D-Glucose 1-phosphate <=> Diphosphate + UDP-glucose (R00289, EC 2.7.7.9). Catalysed by UTP--glucose-1-phosphate uridylyltransferase: gtaB (NCTC10296_00151).

Further reactions
D-Mannose 6-phosphate <=> D-Mannose 1-phosphate (R01818, EC 5.4.2.8). Catalysed by phosphomannomutase / phosphoglucomutase: algC.
UDP-N-acetyl-alpha-D-glucosamine <=> UDP-N-acetyl-D-galactosamine (R00418, EC 5.1.3.7). Catalysed by UDP-N-acetylglucosamine/UDP-N-acetyl-alpha-D-glucosaminouronate 4-epimerase: galE (NCTC10296_01422).
UDP-N-acetyl-alpha-D-glucosamine <=> UDP-N-acetyl-D-mannosamine (R00420, EC 5.1.3.14). Catalysed by UDP-N-acetylglucosamine 2-epimerase (non-hydrolysing): sacA (NCTC10296_00792).
N-Acetyl-D-glucosamine => N-Acetyl-alpha-D-glucosamine 1-phosphate. N-Acetyl-D-glucosamine + ATP <=> N-Acetyl-alpha-D-glucosamine 1-phosphate + ADP (R08968, EC 2.7.1.162, 2.7.1.-). Catalysed by N-acetylmuramate 1-kinase: NCTC10296_00536.
Chitobiose => N-Acetyl-D-glucosamine. Chitobiose + H2O <=> 2 N-Acetyl-D-glucosamine (R00022, EC 3.2.1.52). Catalysed by beta-N-acetylhexosaminidase: nagZ (NCTC10296_01230); hexosaminidase: exo_I (NCTC10296_00388), strH (NCTC10296_01649).
alpha-D-Glucose 6-phosphate <=> beta-D-Fructose 6-phosphate (R02740, EC 5.3.1.9). Catalysed by glucose-6-phosphate isomerase: pgi2 (NCTC10296_00478).
alpha-D-Glucose 6-phosphate <=> D-Fructose 6-phosphate (R13199, EC 5.3.1.9). Catalysed by glucose-6-phosphate isomerase: pgi2.
D-Glucose 1-phosphate => dTDP-glucose. dTTP + D-Glucose 1-phosphate <=> Diphosphate + dTDP-glucose (R02328, EC 2.7.7.24). Catalysed by glucose-1-phosphate thymidylyltransferase: rmlA2 (NCTC10296_01425).
D-Mannose => D-Mannose 6-phosphate. Protein N(pi)-phospho-L-histidine + D-Mannose <=> Protein histidine + D-Mannose 6-phosphate (R02630, EC 2.7.1.191). Catalysed by mannose PTS system EIIA component: manX (NCTC10296_00143).

Modules complete in this genome
UDP-Glc biosynthesis, Glc => UDP-Glc (M00549)
UDP-GlcNAc biosynthesis, prokaryotes, Fru-6P => UDP-GlcNAc (M00909)
UDP-MurNAc biosynthesis, Fru-6P => UDP-MurNAc (M00995)
UDP-MurNAc biosynthesis, anhMurNAc => UDP-MurNAc (M00996)
